Ubiquinone biosynthesis in Coturnix japonica

Class: Cofactor biosynthesis. Proteins placed by automatic annotation (unreviewed entries).

Member: 2-methoxy-6-polyprenyl-1,4-benzoquinol methylase (EC 2.1.1.201). Genes: COQ5 (A0A8C2TSZ8)
  a 2-methoxy-6-(all-trans-polyprenyl)benzene-1,4-diol + S-adenosyl-L-methionine = a 5-methoxy-2-methyl-3-(all-trans-polyprenyl)benzene-1,4-diol + S-adenosyl-L-homocysteine + H(+) [RHEA:28286]
Member: 3-demethylubiquinol 3-O-methyltransferase (EC 2.1.1.64); polyprenyldihydroxybenzoate methyltransferase (EC 2.1.1.114). Genes: COQ3 (A0A8C2SJY3)
  a 3-demethylubiquinol + S-adenosyl-L-methionine = a ubiquinol + S-adenosyl-L-homocysteine + H(+) [RHEA:44380]
  a 3-demethylubiquinone + S-adenosyl-L-methionine = a ubiquinone + S-adenosyl-L-homocysteine [RHEA:81215]
  a 3,4-dihydroxy-5-(all-trans-polyprenyl)benzoate + S-adenosyl-L-methionine = a 4-hydroxy-3-methoxy-5-(all-trans-polyprenyl)benzoate + S-adenosyl-L-homocysteine + H(+) [RHEA:44452]
Member: 4-hydroxybenzoate polyprenyltransferase (EC 2.5.1.39). Genes: COQ2 (A0A8C2TCS9)
  an all-trans-polyprenyl diphosphate + 4-hydroxybenzoate = a 4-hydroxy-3-(all-trans-polyprenyl)benzoate + diphosphate [RHEA:44504]
  all-trans-decaprenyl diphosphate + 4-hydroxybenzoate = 4-hydroxy-3-(all-trans-decaprenyl)benzoate + diphosphate [RHEA:44564]
  all-trans-nonaprenyl diphosphate + 4-hydroxybenzoate = 4-hydroxy-3-(all-trans-nonaprenyl)benzoate + diphosphate [RHEA:17709]
Member: 4-hydroxybenzoate polyprenyltransferase (EC 2.5.1.39). Genes: UBIAD1 (A0A8C2U1M6)
  all-trans-decaprenyl diphosphate + 4-hydroxybenzoate = 4-hydroxy-3-(all-trans-decaprenyl)benzoate + diphosphate [RHEA:44564]
  menadiol + (2E,6E,10E)-geranylgeranyl diphosphate = menaquinol-4 + diphosphate [RHEA:74083]
Member: 3-demethoxyubiquinol 3-hydroxylase (EC 1.14.99.60). Genes: COQ7 (A0A8C2TX50)
  a 5-methoxy-2-methyl-3-(all-trans-polyprenyl)benzene-1,4-diol + AH2 + O2 = a 3-demethylubiquinol + A + H2O [RHEA:50908]
Member: 4-hydroxy-3-methoxy-5-polyprenylbenzoate decarboxylase (EC 4.1.1.130). Genes: COQ4 (A0A8C2U9U9)
  a 4-hydroxy-3-methoxy-5-(all-trans-polyprenyl)benzoate + H(+) = a 2-methoxy-6-(all-trans-polyprenyl)phenol + CO2 [RHEA:81179]
Member: 4-hydroxy-3-polyprenylbenzoate 5-hydroxylase (EC 1.14.15.45); 2-methoxy-6-polyprenylphenol 4-hydroxylase (EC 1.14.15.46). Genes: COQ6 (A0A8C2U6C1)
  a 4-hydroxy-3-(all-trans-polyprenyl)benzoate + 2 reduced [2Fe-2S]-[ferredoxin] + O2 + 2 H(+) = a 3,4-dihydroxy-5-(all-trans-polyprenyl)benzoate + 2 oxidized [2Fe-2S]-[ferredoxin] + H2O [RHEA:81195]
  a 2-methoxy-6-(all-trans-polyprenyl)phenol + 2 reduced [2Fe-2S]-[ferredoxin] + O2 + 2 H(+) = a 2-methoxy-6-(all-trans-polyprenyl)benzene-1,4-diol + 2 oxidized [2Fe-2S]-[ferredoxin] + H2O [RHEA:81183]
Other members. Genes: COQ9 (A0A8C2TL57), COQ8A (A0A8C2Y5K5)
